Acetoin degradation in Tumebacillus permanentifrigoris

Class: Ketone degradation. Proteins placed by automatic annotation (unreviewed entries).

Other members. Genes: C7459_102127 (A0A316DCE7)
